Pathway: Fatty acid degradation - Nitrosomonas stercoris
KEGG pathway nst00071
Organism: Nitrosomonas stercoris (Prokaryotes > Bacteria > Betaproteobacteria > Nitrosomonas)
The steps and any description are KEGG's general ones. This genome's genes are matched to them by orthology.
Class: Metabolism > Lipid metabolism

beta-Oxidation (module M00087, partly present)
(1) Palmitoyl-CoA => trans-Hexadec-2-enoyl-CoA. Palmitoyl-CoA + FAD <=> trans-Hexadec-2-enoyl-CoA + FADH2 (R01279, EC 1.3.99.-). Catalysed by acyl-CoA dehydrogenase: Nstercoris_01385.
(2) trans-Hexadec-2-enoyl-CoA <=> (S)-3-Hydroxyhexadecanoyl-CoA. Reaction R04738. No gene is listed for this step.
(3) (S)-3-Hydroxyhexadecanoyl-CoA <=> 3-Oxopalmitoyl-CoA. (S)-3-Hydroxyhexadecanoyl-CoA + NAD+ <=> 3-Oxopalmitoyl-CoA + NADH + H+ (R04737, EC 1.1.1.35). Catalysed by 3-hydroxyacyl-CoA dehydrogenase: Nstercoris_00580.
(4) 3-Oxopalmitoyl-CoA <=> Tetradecanoyl-CoA + Acetyl-CoA. Tetradecanoyl-CoA + Acetyl-CoA <=> CoA + 3-Oxopalmitoyl-CoA (R03991, EC 2.3.1.16). Catalysed by acetyl-CoA acyltransferase: Nstercoris_00579.
(5) Tetradecanoyl-CoA => trans-Tetradec-2-enoyl-CoA. Tetradecanoyl-CoA + FAD <=> trans-Tetradec-2-enoyl-CoA + FADH2 (R03990, EC 1.3.99.-). Catalysed by acyl-CoA dehydrogenase: Nstercoris_01385.
(6) trans-Tetradec-2-enoyl-CoA <=> (S)-3-Hydroxytetradecanoyl-CoA. Reaction R04740. No gene is listed for this step.
(7) (S)-3-Hydroxytetradecanoyl-CoA <=> 3-Oxotetradecanoyl-CoA. (S)-3-Hydroxytetradecanoyl-CoA + NAD+ <=> 3-Oxotetradecanoyl-CoA + NADH (R04739, EC 1.1.1.35). Catalysed by 3-hydroxyacyl-CoA dehydrogenase: Nstercoris_00580.
(8) 3-Oxotetradecanoyl-CoA <=> Lauroyl-CoA + Acetyl-CoA. Lauroyl-CoA + Acetyl-CoA <=> CoA + 3-Oxotetradecanoyl-CoA (R03858, EC 2.3.1.16). Catalysed by acetyl-CoA acyltransferase: Nstercoris_00579.
(9) Lauroyl-CoA => 2-trans-Dodecenoyl-CoA. Lauroyl-CoA + FAD <=> 2-trans-Dodecenoyl-CoA + FADH2 (R03857, EC 1.3.99.-). Catalysed by acyl-CoA dehydrogenase: Nstercoris_01385.
(10) 2-trans-Dodecenoyl-CoA <=> (S)-3-Hydroxydodecanoyl-CoA. Reaction R04170. No gene is listed for this step.
(11) (S)-3-Hydroxydodecanoyl-CoA <=> 3-Oxododecanoyl-CoA. (S)-3-Hydroxydodecanoyl-CoA + NAD+ <=> 3-Oxododecanoyl-CoA + NADH + H+ (R04741, EC 1.1.1.35). Catalysed by 3-hydroxyacyl-CoA dehydrogenase: Nstercoris_00580.
(12) 3-Oxododecanoyl-CoA <=> Decanoyl-CoA + Acetyl-CoA. Decanoyl-CoA + Acetyl-CoA <=> CoA + 3-Oxododecanoyl-CoA (R04742, EC 2.3.1.16). Catalysed by acetyl-CoA acyltransferase: Nstercoris_00579.
(13) Decanoyl-CoA => trans-Dec-2-enoyl-CoA. Decanoyl-CoA + FAD <=> trans-Dec-2-enoyl-CoA + FADH2 (R04754, EC 1.3.99.-). Catalysed by acyl-CoA dehydrogenase: Nstercoris_01385.
(14) trans-Dec-2-enoyl-CoA <=> (S)-Hydroxydecanoyl-CoA. Reaction R04744. No gene is listed for this step.
(15) (S)-Hydroxydecanoyl-CoA <=> 3-Oxodecanoyl-CoA. (S)-Hydroxydecanoyl-CoA + NAD+ <=> 3-Oxodecanoyl-CoA + NADH + H+ (R04743, EC 1.1.1.35). Catalysed by 3-hydroxyacyl-CoA dehydrogenase: Nstercoris_00580.
(16) 3-Oxodecanoyl-CoA <=> Octanoyl-CoA + Acetyl-CoA. Octanoyl-CoA + Acetyl-CoA <=> CoA + 3-Oxodecanoyl-CoA (R03778, EC 2.3.1.16). Catalysed by acetyl-CoA acyltransferase: Nstercoris_00579.
(17) Octanoyl-CoA => trans-Oct-2-enoyl-CoA. Octanoyl-CoA + FAD <=> trans-Oct-2-enoyl-CoA + FADH2 (R03777, EC 1.3.99.-). Catalysed by acyl-CoA dehydrogenase: Nstercoris_01385.
(18) trans-Oct-2-enoyl-CoA <=> (S)-3-Hydroxyoctanoyl-CoA. Reaction R04746. No gene is listed for this step.
(19) (S)-3-Hydroxyoctanoyl-CoA <=> 3-Oxooctanoyl-CoA. (S)-3-Hydroxyoctanoyl-CoA + NAD+ <=> 3-Oxooctanoyl-CoA + NADH + H+ (R04745, EC 1.1.1.35). Catalysed by 3-hydroxyacyl-CoA dehydrogenase: Nstercoris_00580.
(20) 3-Oxooctanoyl-CoA <=> Hexanoyl-CoA + Acetyl-CoA. Hexanoyl-CoA + Acetyl-CoA <=> CoA + 3-Oxooctanoyl-CoA (R04747, EC 2.3.1.16). Catalysed by acetyl-CoA acyltransferase: Nstercoris_00579.
(21) Hexanoyl-CoA => trans-Hex-2-enoyl-CoA. Hexanoyl-CoA + FAD <=> trans-Hex-2-enoyl-CoA + FADH2 (R04751, EC 1.3.99.-). Catalysed by acyl-CoA dehydrogenase: Nstercoris_01385.
(22) trans-Hex-2-enoyl-CoA <=> (S)-Hydroxyhexanoyl-CoA. Reaction R04749. No gene is listed for this step.
(23) (S)-Hydroxyhexanoyl-CoA <=> 3-Oxohexanoyl-CoA. (S)-Hydroxyhexanoyl-CoA + NAD+ <=> 3-Oxohexanoyl-CoA + NADH + H+ (R04748, EC 1.1.1.35). Catalysed by 3-hydroxyacyl-CoA dehydrogenase: Nstercoris_00580.
(24) 3-Oxohexanoyl-CoA <=> Butanoyl-CoA + Acetyl-CoA. Acetyl-CoA + Butanoyl-CoA <=> CoA + 3-Oxohexanoyl-CoA (R01177, EC 2.3.1.16, 2.3.1.9). Catalysed by acetyl-CoA C-acetyltransferase: Nstercoris_01833; acetyl-CoA acyltransferase: Nstercoris_00579.
(25) Butanoyl-CoA => Crotonoyl-CoA. Butanoyl-CoA + FAD <=> FADH2 + Crotonoyl-CoA (R01175, EC 1.3.99.-). Catalysed by acyl-CoA dehydrogenase: Nstercoris_01385.
(26) Crotonoyl-CoA <=> (S)-3-Hydroxybutanoyl-CoA. Reaction R03026. No gene is listed for this step.
(27) (S)-3-Hydroxybutanoyl-CoA <=> Acetoacetyl-CoA. (S)-3-Hydroxybutanoyl-CoA + NAD+ <=> Acetoacetyl-CoA + NADH + H+ (R01975, EC 1.1.1.35). Catalysed by 3-hydroxyacyl-CoA dehydrogenase: Nstercoris_00580.
(28) Acetoacetyl-CoA <=> Acetyl-CoA. 2 Acetyl-CoA <=> CoA + Acetoacetyl-CoA (R00238, EC 2.3.1.16, 2.3.1.9). Catalysed by acetyl-CoA C-acetyltransferase: Nstercoris_01833; acetyl-CoA acyltransferase: Nstercoris_00579.

Further reactions
Hexadecanoic acid <=> Palmitoyl-CoA. ATP + Hexadecanoic acid + CoA <=> AMP + Palmitoyl-CoA + Diphosphate (R01280, EC 6.2.1.3). Catalysed by long-chain-fatty-acid---CoA ligase: Nstercoris_01384.
Acyl-carrier protein + Long-chain fatty acid <=> Long-chain acyl-[acyl-carrier protein]. ATP + Long-chain fatty acid + Acyl-carrier protein <=> AMP + Diphosphate + Long-chain acyl-[acyl-carrier protein] (R01406, EC 6.2.1.20). Catalysed by acyl-[acyl-carrier-protein]-phospholipid O-acyltransferase / long-chain-fatty-acid--[acyl-carrier-protein] ligase: Nstercoris_01073.
Primary alcohol <=> Aldehyde. Primary alcohol + NAD+ <=> Aldehyde + NADH + H+ (R00623, EC 1.1.1.1). Catalysed by S-(hydroxymethyl)glutathione dehydrogenase / alcohol dehydrogenase: Nstercoris_00414.
Oxidized rubredoxin => Reduced rubredoxin. 2 Reduced rubredoxin + NAD+ + H+ <=> 2 Oxidized rubredoxin + NADH (R02000, EC 1.18.1.1). Catalysed by rubredoxin---NAD+ reductase: Nstercoris_01532.

Modules complete in this genome
beta-Oxidation, acyl-CoA synthesis (M00086)
